Organism: Nocardioides currus. Proteins placed by automatic annotation (unreviewed entries).

Member: thymidylate synthase (EC 2.1.1.45). Genes: thyA (C7S10_20860, A0A2R7YRY8)
  dUMP + (6R)-5,10-methylene-5,6,7,8-tetrahydrofolate = 7,8-dihydrofolate + dTMP [RHEA:12104]

Pathway: dTTP biosynthesis (pyrimidine metabolism) in Nocardioides currus.
